SERGEF: predicted functional interactions
Reactome functional interaction network. Organism: Homo sapiens.

SERGEF has a predicted functional interaction (classifier score) with DPH3 (0.89).